Histidine biosynthesis in Changchengzhania lutea SM1355

Genome GCF_006974145.1 (Bacteroidota); 10 of 11 orthologous groups present.

- PrsA, Phosphoribosylpyrophosphate synthetase (COG0462; EC 2.7.6.1): FAF07_RS08945 (WP_142784781.1, 313 aa)
  D-ribose 5-phosphate + ATP = 5-phospho-alpha-D-ribose 1-diphosphate + AMP + H(+)
- HisG, ATP phosphoribosyltransferase (COG0040; EC 2.4.2.17): FAF07_RS16030 (WP_142786063.1, 285 aa)
  1-(5-phospho-beta-D-ribosyl)-ATP + diphosphate = 5-phospho-alpha-D-ribose 1-diphosphate + ATP
- HisI2, Phosphoribosyl-ATP pyrophosphohydrolase (COG0140; EC 3.6.1.31): FAF07_RS16065 (WP_142786070.1, 208 aa)
  1-(5-phospho-beta-D-ribosyl)-ATP + H2O = 1-(5-phospho-beta-D-ribosyl)-5'-AMP + diphosphate + H(+)
- HisI1, Phosphoribosyl-AMP cyclohydrolase (COG0139; EC 3.5.4.19): FAF07_RS16065 (WP_142786070.1, 208 aa)
  1-(5-phospho-beta-D-ribosyl)-5'-AMP + H2O = 1-(5-phospho-beta-D-ribosyl)-5-[(5-phospho-beta-D-ribosylamino)methylideneamino]imidazole-4-carboxamide
- HisA, Phosphoribosylformimino-5-aminoimidazole carboxamide ribonucleotide (ProFAR) isomerase (COG0106; EC 5.3.1.16): FAF07_RS16055 (WP_142786068.1, 244 aa)
  1-(5-phospho-beta-D-ribosyl)-5-[(5-phospho-beta-D-ribosylamino)methylideneamino]imidazole-4-carboxamide = 5-[(5-phospho-1-deoxy-D-ribulos-1-ylimino)methylamino]-1-(5-phospho-beta-D-ribosyl)imidazole-4-carboxamide
- HisF, Imidazole glycerol-phosphate, synthase subunit (COG0107; EC 4.3.2.10): FAF07_RS07300 (WP_142784476.1, 259 aa), FAF07_RS16060 (WP_142786069.1, 255 aa)
  5-[(5-phospho-1-deoxy-D-ribulos-1-ylimino)methylamino]-1-(5-phospho-beta-D-ribosyl)imidazole-4-carboxamide + L-glutamine = D-erythro-1-(imidazol-4-yl)glycerol 3-phosphate + 5-amino-1-(5-phospho-beta-D-ribosyl)imidazole-4-carboxamide + L-glutamate + H(+)
- HisH, Imidazole glycerol-phosphate synthase, glutamine amidotransferase subunit (COG0118; EC 4.3.2.10): FAF07_RS07305 (WP_142784477.1, 206 aa), FAF07_RS16050 (WP_142786067.1, 213 aa)
  5-[(5-phospho-1-deoxy-D-ribulos-1-ylimino)methylamino]-1-(5-phospho-beta-D-ribosyl)imidazole-4-carboxamide + L-glutamine = D-erythro-1-(imidazol-4-yl)glycerol 3-phosphate + 5-amino-1-(5-phospho-beta-D-ribosyl)imidazole-4-carboxamide + L-glutamate + H(+)
- HisB2, Imidazole glycerol-phosphate dehydratase (COG0131; EC 4.2.1.19): FAF07_RS16045 (WP_142786066.1, 377 aa)
  D-erythro-1-(imidazol-4-yl)glycerol 3-phosphate = 3-(imidazol-4-yl)-2-oxopropyl phosphate + H2O
- HisB1/GmhB, Histidinol phosphatase, HAD superfamily (COG0241; EC 3.1.3.15): FAF07_RS16045 (WP_142786066.1, 377 aa)
  L-histidinol phosphate + H2O = L-histidinol + phosphate
- HisD, Histidinol dehydrogenase (COG0141; EC 1.1.1.23): FAF07_RS16035 (WP_142786064.1, 427 aa)
  L-histidinol + 2 NAD(+) + H2O = L-histidine + 2 NADH + 3 H(+)
Not found in this genome: HIS2 (COG1387)
